Nucleotide Salvage Pathway in Herbidospora sakaeratensis NBRC 102641
Subsystem of EMBL GEMs Herbidospora sakaeratensis NBRC 102641, a genome-scale metabolic model of Herbidospora sakaeratensis NBRC 102641. It holds 98 reactions and 76 genes.
The model file names no subsystems; reactions are grouped by the subsystem or pathway that their identifiers have in BiGG, VMH, KEGG or MetaCyc, so a group may be only a fragment of its pathway.

reaction | equation | compartment | EC | gene rule | PMID
ADK1: Adenylate kinase | AMP + ATP <-> 2 ADP | cytosol | 2.7.4.3 | WP_062337771.1 | -
ADK3: Adentylate kinase (GTP) | AMP + GTP <-> ADP + GDP | cytosol | 2.7.4.4 | WP_062337771.1 | -
ADNCYC: Adenylate cyclase | ATP -> CAMP + Diphosphate | cytosol | 4.6.1.1 | WP_062331712.1 or WP_062339970.1 or WP_083976711.1 or (WP_062339970.1 and WP_083976637.1 and WP_083976711.1) | -
PDE1: 3',5'-cyclic-nucleotide phosphodiesterase | CAMP + H2O -> AMP + H+ | cytosol | 3.1.4.53 | WP_062340945.1 | -
ADPRDP: ADPribose diphosphatase | ADPribose + H2O -> AMP + 2 H+ + Alpha-D-Ribose 5-phosphate | cytosol | 3.6.1.13 | WP_062330233.1 or WP_062330722.1 or WP_062338999.1 or WP_062340158.1 or WP_062341612.1 or WP_062341838.1 or WP_083977557.1 | -
AP4AS: Ap4A synthetase | 2 ATP + H+ -> P1,P4-Bis(5'-adenosyl) tetraphosphate + Diphosphate | cytosol | 2.7.7 | WP_083976620.1 | -
AP4AH: Ap4A hydrolase | P1,P4-Bis(5'-adenosyl) tetraphosphate + H2O -> 2 ADP + 2 H+ | cytosol | 3.6.1.41 | WP_062334104.1 or WP_083976229.1 | -
ATPHs: ATP amine hydrolysis (spontaneous) | ATP + H+ + H2O -> ITP + Ammonium | cytosol | 3.5.4.18 | none (spontaneous) | -
ADK4: Adentylate kinase (ITP) | AMP + ITP <-> ADP + IDP | cytosol | - | WP_062337771.1 | -
NTP10: Nucleoside-triphosphatase (ITP) | H2O + ITP -> H+ + IDP + Phosphate | cytosol | 3.6.1.5 | WP_083977676.1 | -
NTPP9: Nucleoside triphosphate pyrophosphorylase (itp) | H2O + ITP -> H+ + IMP + Diphosphate | cytosol | 3.6.1.8 | WP_062335942.1 or WP_062338915.1 | -
NTD11: 5'-nucleotidase (IMP) | H2O + IMP -> Inosine + Phosphate | cytosol | 3.1.3.5 | WP_083977790.1 | -
PUNP5: Purine-nucleoside phosphorylase (Inosine) | Inosine + Phosphate <-> Hypoxanthine + Alpha-D-Ribose 1-phosphate | cytosol | 2.4.2.15 | WP_062337557.1 | -
HXAND: Hypoxanthine dehydrogenase | H2O + Hypoxanthine + NAD+ -> H+ + NADH + Xanthine | cytosol | 1.17.1.4 | WP_062339963.1 or WP_062342698.1 or (WP_062340468.1 and WP_062342551.1 and WP_062342552.1) | -
PUNP7: Purine-nucleoside phosphorylase (Xanthosine) | Phosphate + Xanthosine <-> Alpha-D-Ribose 1-phosphate + Xanthine | cytosol | 2.4.2.1 | WP_062337557.1 | -
PUNP1: Purine-nucleoside phosphorylase (Adenosine) | Adenosine + Phosphate <-> Adenine + Alpha-D-Ribose 1-phosphate | cytosol | 2.4.2.1 | WP_062337557.1 | -
ADD: Adenine deaminase | Adenine + H+ + H2O -> Hypoxanthine + Ammonium | cytosol | 3.5.4.2 | WP_062335542.1 or WP_062339261.1 | -
HXPRT: Hypoxanthine phosphoribosyltransferase (Hypoxanthine) | Hypoxanthine + 5-Phospho-alpha-D-ribose 1-diphosphate -> IMP + Diphosphate | cytosol | 2.4.2.8 | WP_083973914.1 | -
PUNP6: Purine-nucleoside phosphorylase (Deoxyinosine) | Deoxyinosine + Phosphate <-> 2-Deoxy-D-ribose 1-phosphate + Hypoxanthine | cytosol | 2.4.2.4 | WP_062337557.1 | -
PUNP2: Purine-nucleoside phosphorylase (Deoxyadenosine) | Deoxyadenosine + Phosphate <-> 2-Deoxy-D-ribose 1-phosphate + Adenine | cytosol | 2.4.2.1 | WP_062337557.1 | -
PUNP4: Purine-nucleoside phosphorylase (Deoxyguanosine) | Deoxyguanosine + Phosphate <-> 2-Deoxy-D-ribose 1-phosphate + Guanine | cytosol | 2.4.2.4 | WP_062337557.1 | -
TMDPP: Thymidine phosphorylase | Phosphate + Thymidine <-> 2-Deoxy-D-ribose 1-phosphate + Thymine | cytosol | 2.4.2.4 | WP_062337584.1 | -
GUAD: Guanine deaminase | Guanine + H+ + H2O -> Ammonium + Xanthine | cytosol | 3.5.4.3 | WP_062331552.1 or WP_083977758.1 | -
XAND: Xanthine dehydrogenase | H2O + NAD+ + Xanthine -> H+ + NADH + Urate | cytosol | 1.17.1.4 | WP_062339963.1 or WP_062342698.1 or (WP_062340468.1 and WP_062342551.1 and WP_062342552.1) | -
GUAPRT: Guanine phosphoribosyltransferase | Guanine + 5-Phospho-alpha-D-ribose 1-diphosphate -> GMP + Diphosphate | cytosol | 2.4.2.8 | WP_062339830.1 | -
GK1: Guanylate kinase (GMP:ATP) | ATP + GMP <-> ADP + GDP | cytosol | 2.7.4.8 | WP_062342645.1 | -
NTD9: 5'-nucleotidase (GMP) | GMP + H2O -> Guanosine + Phosphate | cytosol | 3.1.3.5 | WP_083977790.1 | -
PUNP3: Purine-nucleoside phosphorylase (Guanosine) | Guanosine + Phosphate <-> Guanine + Alpha-D-Ribose 1-phosphate | cytosol | 2.4.2.15 | WP_062337557.1 | -
ADPT: Adenine phosphoribosyltransferase | Adenine + 5-Phospho-alpha-D-ribose 1-diphosphate -> AMP + Diphosphate | cytosol | 2.4.2.8 | WP_062339830.1 | -
CSND: Cytosine deaminase | Cytosine + H+ + H2O -> Ammonium + Uracil | cytosol | 3.5.4.1 | WP_062335649.1 or WP_062340958.1 | -
UPPRT: Uracil phosphoribosyltransferase | 5-Phospho-alpha-D-ribose 1-diphosphate + Uracil -> Diphosphate + UMP | cytosol | 2.4.2.9 | WP_062340955.1 or WP_083977766.1 | -
NTD2: 5'-nucleotidase (UMP) | H2O + UMP -> Phosphate + Uridine | cytosol | 3.1.3.5 | WP_062336751.1 or WP_083977225.1 or WP_083977790.1 | -
UMPK: UMP kinase | ATP + UMP <-> ADP + UDP | cytosol | 2.7.4.4 | WP_030455680.1 or WP_062332882.1 or WP_062336932.1 | -
CYTK1: Cytidylate kinase (CMP) | ATP + CMP <-> ADP + CDP | cytosol | 2.7.4.25 | WP_062332882.1 or WP_062336932.1 | -
NDPK3: Nucleoside-diphosphate kinase (ATP:CDP) | ATP + CDP <-> ADP + CTP | cytosol | 2.7.4.6 | WP_062335193.1 or WP_062340071.1 or WP_083976462.1 | -
NTP5: Nucleoside-triphosphatase (CTP) | CTP + H2O -> CDP + H+ + Phosphate | cytosol | 3.6.1.5 | WP_083977676.1 | -
RNDR3: Ribonucleoside-diphosphate reductase (CDP) | CDP + Reduced thioredoxin -> DCDP + H2O + Oxidized thioredoxin | cytosol | 1.17.4.1 | WP_062331051.1 or WP_062334933.1 or WP_062340049.1 or (WP_062341720.1 and WP_062341721.1) | -
CYTK2: Cytidylate kinase (dCMP) | ATP + DCMP <-> ADP + DCDP | cytosol | 2.7.4.25 | WP_062332882.1 | -
NDPK7: Nucleoside-diphosphate kinase (ATP:dCDP) | ATP + DCDP <-> ADP + DCTP | cytosol | 2.7.4.6 | WP_062335193.1 or WP_062340071.1 or WP_083976462.1 | -
DCTPD: DCTP deaminase | DCTP + H+ + H2O -> DUTP + Ammonium | cytosol | 3.5.4.13 | WP_062338004.1 | -
DUTPDP: DUTP diphosphatase | DUTP + H2O -> DUMP + H+ + Diphosphate | cytosol | 3.6.1.23 | WP_030454392.1 or WP_062338915.1 | -
NTD1: 5'-nucleotidase (dUMP) | DUMP + H2O -> Deoxyuridine + Phosphate | cytosol | 3.1.3.89 | WP_062336751.1 or WP_083977225.1 or WP_083977790.1 | -
DURIK1: Deoxyuridine kinase (ATP:Deoxyuridine) | ATP + Deoxyuridine -> ADP + DUMP + H+ | cytosol | 2.7.1.21 | - | -
TMDS: Thymidylate synthase | DUMP + 5,10-Methylenetetrahydrofolate -> 7,8-Dihydrofolate + DTMP | cytosol | 2.1.1.45 | WP_062340070.1 | -
DTMPK: DTMP kinase | ATP + DTMP <-> ADP + DTDP | cytosol | 2.7.4.9 | WP_062336547.1 | -
NDPK4: Nucleoside-diphosphate kinase (ATP:dTDP) | ATP + DTDP <-> ADP + DTTP | cytosol | 2.7.4.6 | WP_062335193.1 or WP_062340071.1 or WP_083976462.1 | -
NTPP7: Nucleoside triphosphate pyrophosphorylase (dttp) | DTTP + H2O -> DTMP + H+ + Diphosphate | cytosol | 3.6.1.19 | WP_062338915.1 | -
NTD5: 5'-nucleotidase (dTMP) | DTMP + H2O -> Phosphate + Thymidine | cytosol | 3.1.3.89 | WP_062336751.1 or WP_083977225.1 or WP_083977790.1 | -
TMDK1: Thymidine kinase (ATP:thymidine) | ATP + Thymidine -> ADP + DTMP + H+ | cytosol | 2.7.1.21 | - | -
URIDK2r: Uridylate kinase (dUMP) | ATP + DUMP <-> ADP + DUDP | cytosol | 2.7.4.9 | WP_062336547.1 | -
NDPK6: Nucleoside-diphosphate kinase (ATP:dUDP) | ATP + DUDP <-> ADP + DUTP | cytosol | 2.7.4.6 | WP_062335193.1 or WP_062340071.1 or WP_083976462.1 | -
NTPP3: Nucleoside triphosphate pyrophosphorylase (dctp) | DCTP + H2O -> DCMP + H+ + Diphosphate | cytosol | 3.6.1.65 | WP_062338915.1 or WP_062338999.1 | -
NTD3: 5'-nucleotidase (dCMP) | DCMP + H2O -> Deoxycytidine + Phosphate | cytosol | 3.1.3.89 | WP_083977790.1 | -
NTPP4: Nucleoside triphosphate pyrophosphorylase (ctp) | CTP + H2O -> CMP + H+ + Diphosphate | cytosol | 3.6.1.8 | WP_062338915.1 or WP_062338999.1 | -
DGUNC: Diguanylate cyclase | 2 GTP -> 2 Diphosphate + Cyclic diguanosine monophosphate | cytosol | - | WP_030451251.1 or WP_062337927.1 or WP_062339757.1 or WP_062339758.1 or WP_062339876.1 or WP_062340516.1 or WP_062340921.1 or WP_062341393.1 or WP_062341524.1 or WP_062342289.1 | -
GTPH1: GTP diphosphohydrolase | GTP + 2 H2O -> GMP + 2 H+ + 2 Phosphate | cytosol | 3.6.1.5 | WP_062339831.1 | -
GTPHs: GTP amine hydrolysis (spontaneous) | GTP + H+ + H2O -> Ammonium + XTP | cytosol | - | none (spontaneous) | -
NTPP11: Nucleoside triphosphate pyrophosphorylase (xtp) | H2O + XTP -> H+ + Diphosphate + Xanthosine 5'-phosphate | cytosol | 3.6.1.66 | WP_062335942.1 | -
NTD10: 5'-nucleotidase (XMP) | H2O + Xanthosine 5'-phosphate -> Phosphate + Xanthosine | cytosol | 3.1.3.5 | WP_083977790.1 | -
GUACYC: Guanylate cyclase | GTP -> 3',5'-Cyclic GMP + Diphosphate | cytosol | 4.6.1.2 | WP_062339970.1 | -
PDE4: 3',5'-cyclic-nucleotide phosphodiesterase | 3',5'-Cyclic GMP + H2O -> GMP + H+ | cytosol | 3.1.4.35 | WP_062340945.1 | -
LDGUNPD: Linear diguanylate phosphodiesterase | H2O + 5-Phosphoguanylyl(3->5)guanosine -> 2 GMP + H+ | cytosol | - | - | -
NDPK1: Nucleoside-diphosphate kinase (ATP:GDP) | ATP + GDP <-> ADP + GTP | cytosol | 2.7.4.6 | WP_062335193.1 or WP_062340071.1 or WP_083976462.1 | -
NDPK2: Nucleoside-diphosphate kinase (ATP:UDP) | ATP + UDP <-> ADP + UTP | cytosol | 2.7.4.6 | WP_062335193.1 or WP_062340071.1 or WP_083976462.1 | -
NTPP8: Nucleoside triphosphate pyrophosphorylase (utp) | H2O + UTP -> H+ + Diphosphate + UMP | cytosol | 3.6.1.8 | WP_062338915.1 | -
NNATr: Nicotinate-nucleotide adenylyltransferase | ATP + H+ + Nicotinate D-ribonucleotide <-> Deamino-NAD+ + Diphosphate | cytosol | 2.7.7.18 | WP_062339062.1 or WP_083976361.1 | -
NTD10pp: 5'-nucleotidase (XMP) | H2O + Xanthosine 5'-phosphate -> Phosphate + Xanthosine | periplasm | 3.1.3.5 | WP_062337998.1 or WP_083977790.1 | -
NTD11pp: 5'-nucleotidase (IMP) | H2O + IMP -> Inosine + Phosphate | periplasm | 3.1.3.5 | WP_062337998.1 or WP_083977790.1 | -
NTD2pp: 5'-nucleotidase (UMP) | H2O + UMP -> Phosphate + Uridine | periplasm | 3.1.3.5 | WP_062337998.1 or WP_083977790.1 | -
NTD3pp: 5'-nucleotidase (dCMP) | DCMP + H2O -> Deoxycytidine + Phosphate | periplasm | 3.1.3.89 | WP_062337998.1 or WP_083977790.1 | -
NTD4: 5'-nucleotidase (CMP) | CMP + H2O -> Cytidine + Phosphate | cytosol | 3.1.3.91 | WP_083977790.1 | -
CYTD: Cytidine deaminase | Cytidine + H+ + H2O -> Ammonium + Uridine | cytosol | 3.5.4.5 | WP_062337586.1 | -
NTD4pp: 5'-nucleotidase (CMP) | CMP + H2O -> Cytidine + Phosphate | periplasm | 3.1.3.91 | WP_062337998.1 or WP_083977790.1 | -
NTD5pp: 5'-nucleotidase (dTMP) | DTMP + H2O -> Phosphate + Thymidine | periplasm | 3.1.3.89 | WP_062337998.1 or WP_083977790.1 | -
NTD6pp: 5'-nucleotidase (dAMP) | DAMP + H2O -> Deoxyadenosine + Phosphate | periplasm | 3.1.3.89 | WP_062337998.1 or WP_083977790.1 | -
NTD7: 5'-nucleotidase (AMP) | AMP + H2O -> Adenosine + Phosphate | cytosol | 3.1.3.5 | WP_083977790.1 | -
ADA: Adenosine deaminase | Adenosine + H+ + H2O -> Inosine + Ammonium | cytosol | 3.5.4.4 | WP_062335465.1 or WP_062337562.1 | -
ADNK1: Adenosine kinase | Adenosine + ATP -> ADP + AMP + H+ | cytosol | 2.7.1.74 | WP_062337771.1 or WP_062342439.1 | -
NTD7pp: 5'-nucleotidase (AMP) | AMP + H2O -> Adenosine + Phosphate | periplasm | 3.1.3.5 | WP_062337998.1 or WP_083977790.1 | -
NTD8pp: 5'-nucleotidase (dGMP) | DGMP + H2O -> Deoxyguanosine + Phosphate | periplasm | 3.1.3.89 | WP_062337998.1 or WP_083977790.1 | -
NTD9pp: 5'-nucleotidase (GMP) | GMP + H2O -> Guanosine + Phosphate | periplasm | 3.1.3.5 | WP_062337998.1 or WP_083977790.1 | -
NTP3: Nucleoside-triphosphatase (GTP) | GTP + H2O -> GDP + H+ + Phosphate | cytosol | 3.6.5.6 | WP_083977676.1 | -
NTPP2: Nucleoside triphosphate pyrophosphorylase (gtp) | GTP + H2O -> GMP + H+ + Diphosphate | cytosol | 3.6.1.8 | WP_062338915.1 | -
NTPP6: Nucleoside triphosphate pyrophosphorylase (atp) | ATP + H2O -> AMP + H+ + Diphosphate | cytosol | 3.6.1.8 | WP_062338915.1 | -
NTPTP2: Nucleoside triphosphate tripolyhydrolase | GTP + H2O -> Guanosine + Inorganic triphosphate | cytosol | - | WP_083977180.1 | -
RNDR1: Ribonucleoside-diphosphate reductase (ADP) | ADP + Reduced thioredoxin -> DADP + H2O + Oxidized thioredoxin | cytosol | 1.17.4.1 | WP_062331051.1 or WP_062334933.1 or WP_062340049.1 or (WP_062341720.1 and WP_062341721.1) | -
DADK: Deoxyadenylate kinase | ATP + DAMP <-> ADP + DADP | cytosol | 2.7.4.3 | WP_062337771.1 or WP_062340931.1 | -
NDPK8: Nucleoside-diphosphate kinase (ATP:dADP) | ATP + DADP <-> ADP + DATP | cytosol | 2.7.4.6 | WP_062335193.1 or WP_062340071.1 or WP_083976462.1 | -
NTPP5: Nucleoside triphosphate pyrophosphorylase (datp) | DATP + H2O -> DAMP + H+ + Diphosphate | cytosol | 3.6.1.19 | WP_062338915.1 or WP_062341344.1 | -
NTD6: 5'-nucleotidase (dAMP) | DAMP + H2O -> Deoxyadenosine + Phosphate | cytosol | 3.1.3.89 | WP_083977790.1 | -
DADA: Deoxyadenosine deaminase | Deoxyadenosine + H+ + H2O -> Deoxyinosine + Ammonium | cytosol | 3.5.4.4 | WP_062335465.1 | -
RNDR2: Ribonucleoside-diphosphate reductase (GDP) | GDP + Reduced thioredoxin -> DGDP + H2O + Oxidized thioredoxin | cytosol | 1.17.4.1 | WP_062331051.1 or WP_062334933.1 or WP_062340049.1 or (WP_062341720.1 and WP_062341721.1) | -
DGK1: Deoxyguanylate kinase (dGMP:ATP) | ATP + DGMP <-> ADP + DGDP | cytosol | 2.7.4.8 | WP_062342645.1 | -
NDPK5: Nucleoside-diphosphate kinase (ATP:dGDP) | ATP + DGDP <-> ADP + DGTP | cytosol | 2.7.4.6 | WP_062335193.1 or WP_062340071.1 or WP_083976462.1 | -
NTPP1: Nucleoside triphosphate pyrophosphorylase (dgtp) | DGTP + H2O -> DGMP + H+ + Diphosphate | cytosol | 3.6.1.19 | WP_062338915.1 | -
NTD8: 5'-nucleotidase (dGMP) | DGMP + H2O -> Deoxyguanosine + Phosphate | cytosol | 3.1.3.89 | WP_083977790.1 | -
NTPTP1: Nucleoside triphosphate tripolyhydrolase | DGTP + H2O -> Deoxyguanosine + Inorganic triphosphate | cytosol | 3.1.5.1 | WP_083977180.1 | -
RNDR4: Ribonucleoside-diphosphate reductase (UDP) | Reduced thioredoxin + UDP -> DUDP + H2O + Oxidized thioredoxin | cytosol | 1.17.4.1 | WP_062331051.1 or WP_062334933.1 or WP_062340049.1 or (WP_062341720.1 and WP_062341721.1) | -